Terpenoid backbone biosynthesis in unclassified Olsenella (metagenomic species pangenome msp_1607c)
Subsystem of Gut microbiome atlas model msp_1607c, a genome-scale metabolic model of unclassified Olsenella (metagenomic species pangenome msp_1607c). It holds 11 reactions.
The model file names no subsystems; reactions are grouped by the subsystem or pathway that their identifiers have in BiGG, VMH, KEGG or MetaCyc, so a group may be only a fragment of its pathway.

1. (R)-Mevalonate:NAD+ oxidoreductase (CoA-acetylating), EC 1.1.1.88
   2 NAD + CoA + Mevalonic acid <=> 2 NADH + 2 H+ + HMG-CoA  (cytosol)

2. ATP:(R)-5-phosphomevalonate phosphotransferase, EC 2.7.4.2
   ATP + 5-phosphomevalonate <=> ADP + 5-diphosphomevalonate  (cytosol)

3. ATP:(R)-5-diphosphomevalonate carboxy-lyase (dehydrating), EC 4.1.1.33
   ATP + 5-diphosphomevalonate => ADP + Phosphate + CO2 + Isopentenyldiphosphate  (cytosol)

4. Isopentenyl-diphosphate delta3-delta2-isomerase, EC 5.3.3.2
   Isopentenyldiphosphate <=> DMAPP  (cytosol)

5. Dimethylallyl-diphosphate:isopentenyl-diphosphate, EC 2.5.1.1, 2.5.1.10, 2.5.1.29
   Isopentenyldiphosphate + DMAPP => PPi + Geranyldiphosphate  (cytosol)

6. Geranyl-diphosphate:isopentenyl-diphosphate geranyltrans-transferase, EC 2.5.1.1, 2.5.1.10, 2.5.1.29
   Isopentenyldiphosphate + Geranyldiphosphate => PPi + Farnesyldiphosphate  (cytosol)

7. decaprenyl synthase, EC 2.5.1.91
   7 Isopentenyldiphosphate + Farnesyldiphosphate => 7 PPi + all trans Decaprenyl diphosphate  (cytosol)

8. CTP: 2-C-Methyl-D-erythritol 4-phosphate cytidylyltransferase, EC 2.7.7.60
   CTP + 2-C-methyl-D-erythritol4-phosphate <=> PPi + 4--cytidine5-diphospho-2-C-methyl-D-erythritol  (cytosol)

9. ATP: 4-(Cytidine 5'-diphospho)-2-C-methyl-D-erythritol, EC 2.7.1.148
   ATP + 4--cytidine5-diphospho-2-C-methyl-D-erythritol <=> ADP + 2-phospho-4--cytidine5-diphospho-2-C-methyl-D-erythritol  (cytosol)

10. 2-Phospho-4-(cytidine 5'-diphospho)-2-C-methyl-D-erythritol, EC 4.6.1.12
   CMP + 2-C-methyl-D-erythritol2-4-cyclodiphosphate => 2-phospho-4--cytidine5-diphospho-2-C-methyl-D-erythritol  (cytosol)

11. (E)-4-hydroxy-3-methylbut-2-en-1-yl-diphosphate:oxidized ferredoxinoxidoreductase (hydrating), EC 1.17.7.1
   2-C-methyl-D-erythritol2-4-cyclodiphosphate + 2 Reducedferredoxin <=> H2O + 1-Hydroxy-2-methyl-2-butenyl 4-diphosphate + 2 Oxidizedferredoxin  (cytosol)